(R)-pantothenate biosynthesis in Thermoanaerobacter siderophilus SR4

Class: Cofactor biosynthesis. Proteins placed by automatic annotation (unreviewed entries).

Sub-pathway: (R)-pantoate from 3-methyl-2-oxobutanoate
Step 1 of 2: 3-methyl-2-oxobutanoate hydroxymethyltransferase (EC 2.1.2.11). Genes: panB (ThesiDRAFT1_0064, I9KQQ5)
  (6R)-5,10-methylene-5,6,7,8-tetrahydrofolate + 3-methyl-2-oxobutanoate + H2O = 2-dehydropantoate + (6S)-5,6,7,8-tetrahydrofolate [RHEA:11824]

Sub-pathway: beta-alanine from L-aspartate
Step 1 of 1: aspartate 1-decarboxylase (EC 4.1.1.11). Genes: panD (ThesiDRAFT1_0066, I8QW37)
  L-aspartate + H(+) = beta-alanine + CO2 [RHEA:19497]

Sub-pathway: (R)-pantothenate from (R)-pantoate and beta-alanine
Step 1 of 1: pantoate--beta-alanine ligase (AMP-forming) (EC 6.3.2.1). Genes: panC (ThesiDRAFT1_0065, I9AAS8)
  (R)-pantoate + beta-alanine + ATP = (R)-pantothenate + AMP + diphosphate + H(+) [RHEA:10912]
